Organism: Mycobacterium florentinum. Proteins placed by automatic annotation (unreviewed entries).

Sub-pathway: (S)-tetrahydrodipicolinate from L-aspartate
Step 1 of 4: aspartate kinase (EC 2.7.2.4). Genes: AWC05_02320 (A0A1X1TY68)
  L-aspartate + ATP = 4-phospho-L-aspartate + ADP [RHEA:23776]
Step 2 of 4: aspartate-semialdehyde dehydrogenase (EC 1.2.1.11). Genes: asd (AWC05_02325, A0A1X1TY74)
  L-aspartate 4-semialdehyde + phosphate + NADP(+) = 4-phospho-L-aspartate + NADPH + H(+) [RHEA:24284]
Step 3 of 4: 4-hydroxy-tetrahydrodipicolinate synthase (EC 4.3.3.7). Genes: dapA (AWC05_07190, A0A1X1TUQ1)
  L-aspartate 4-semialdehyde + pyruvate = (2S,4S)-4-hydroxy-2,3,4,5-tetrahydrodipicolinate + H2O + H(+) [RHEA:34171]
Step 4 of 4: 4-hydroxy-tetrahydrodipicolinate reductase (EC 1.17.1.8). Genes: dapB (AWC05_07015, A0A1X1TUL9)
  (S)-2,3,4,5-tetrahydrodipicolinate + NAD(+) + H2O = (2S,4S)-4-hydroxy-2,3,4,5-tetrahydrodipicolinate + NADH + H(+) [RHEA:35323]
  (S)-2,3,4,5-tetrahydrodipicolinate + NADP(+) + H2O = (2S,4S)-4-hydroxy-2,3,4,5-tetrahydrodipicolinate + NADPH + H(+) [RHEA:35331]

Sub-pathway: LL-2,6-diaminopimelate from (S)-tetrahydrodipicolinate (succinylase route)
Step 1 of 3: 2,3,4,5-tetrahydropyridine-2,6-dicarboxylate N-succinyltransferase (EC 2.3.1.117). Genes: dapD (AWC05_15630, A0A1X1UF26)
  (S)-2,3,4,5-tetrahydrodipicolinate + succinyl-CoA + H2O = (S)-2-succinylamino-6-oxoheptanedioate + CoA [RHEA:17325]

Sub-pathway: DL-2,6-diaminopimelate from LL-2,6-diaminopimelate
Step 1 of 1: diaminopimelate epimerase (EC 5.1.1.7). Genes: dapF (AWC05_07325, A0A1X1TUR2)
  (2S,6S)-2,6-diaminopimelate = meso-2,6-diaminopimelate [RHEA:15393]

Sub-pathway: L-lysine from DL-2,6-diaminopimelate
Step 1 of 1: diaminopimelate decarboxylase (EC 4.1.1.20). Genes: AWC05_02075 (A0A1X1TY37), lysA (AWC05_15040, A0A1X1UEC2), lysA (AWC05_08615, A0A1X1UL02)
  meso-2,6-diaminopimelate + H(+) = L-lysine + CO2 [RHEA:15101]

Pathway: L-lysine biosynthesis via DAP pathway (amino-acid biosynthesis) in Mycobacterium florentinum.
